Pathway: Folate biosynthesis - Candidatus Liberibacter solanacearum
KEGG pathway lso00790
Organism: Candidatus Liberibacter solanacearum (Prokaryotes > Bacteria > Alphaproteobacteria > Liberibacter)
The steps and any description are KEGG's general ones. This genome's genes are matched to them by orthology.
Class: Metabolism > Metabolism of cofactors and vitamins

PreQ1 biosynthesis, GTP => 7-Aminomethyl-7-deazaguanine (module M00988, complete in this genome)
Step 1: GTP => Formamidopyrimidine nucleoside triphosphate. GTP + H2O <=> Formamidopyrimidine nucleoside triphosphate (R00428, EC 3.5.4.16). Catalysed by GTP cyclohydrolase IA: CKC_04740.
Step 2: Formamidopyrimidine nucleoside triphosphate => 2,5-Diaminopyrimidine nucleoside triphosphate. Formamidopyrimidine nucleoside triphosphate + H2O <=> 2,5-Diaminopyrimidine nucleoside triphosphate + Formate (R05046, EC 3.5.4.16). Catalysed by GTP cyclohydrolase IA: CKC_04740.
Step 3: 2,5-Diaminopyrimidine nucleoside triphosphate <=> 2,5-Diamino-6-(5'-triphosphoryl-3',4'-trihydroxy-2'-oxopentyl)-amino-4-oxopyrimidine (R05048, EC 3.5.4.16). Catalysed by GTP cyclohydrolase IA: CKC_04740.
Step 4: 2,5-Diamino-6-(5'-triphosphoryl-3',4'-trihydroxy-2'-oxopentyl)-amino-4-oxopyrimidine => 7,8-Dihydroneopterin 3'-triphosphate. 7,8-Dihydroneopterin 3'-triphosphate + H2O <=> 2,5-Diamino-6-(5'-triphosphoryl-3',4'-trihydroxy-2'-oxopentyl)-amino-4-oxopyrimidine (R04639, EC 3.5.4.16). Catalysed by GTP cyclohydrolase IA: CKC_04740.
Step 5: 7,8-Dihydroneopterin 3'-triphosphate => 6-Carboxy-5,6,7,8-tetrahydropterin. 7,8-Dihydroneopterin 3'-triphosphate + H2O <=> 6-Carboxy-5,6,7,8-tetrahydropterin + Acetaldehyde + Triphosphate (R09959, EC 4.1.2.50). Catalysed by 6-pyruvoyltetrahydropterin/6-carboxytetrahydropterin synthase: CKC_03120.
Step 6: 6-Carboxy-5,6,7,8-tetrahydropterin => 7-Carboxy-7-carbaguanine. 6-Carboxy-5,6,7,8-tetrahydropterin <=> 7-Carboxy-7-carbaguanine + Ammonia (R10002, EC 4.3.99.3). Catalysed by 7-carboxy-7-deazaguanine synthase: CKC_04405.
Step 7: 7-Carboxy-7-carbaguanine => 7-Cyano-7-carbaguanine. 2 ATP + Ammonia + 7-Carboxy-7-carbaguanine <=> 2 AMP + 2 Diphosphate + 7-Cyano-7-carbaguanine (R09978, EC 6.3.4.20). Catalysed by 7-cyano-7-deazaguanine synthase: CKC_03115.
Step 8: 7-Cyano-7-carbaguanine => 7-Aminomethyl-7-carbaguanine. 7-Aminomethyl-7-carbaguanine + 2 NADP+ <=> 7-Cyano-7-carbaguanine + 2 NADPH + 2 H+ (R07605, EC 1.7.1.13). Catalysed by 7-cyano-7-deazaguanine reductase: CKC_02420.

Tetrahydrofolate biosynthesis, GTP => THF (module M00126, partly present)
Step 1: GTP => Formamidopyrimidine nucleoside triphosphate. Reaction R00428 (CKC_04740), as in step 1 of module M00988.
Step 2: Formamidopyrimidine nucleoside triphosphate => 2,5-Diaminopyrimidine nucleoside triphosphate. Reaction R05046 (CKC_04740), as in step 2 of module M00988.
Step 3: 2,5-Diaminopyrimidine nucleoside triphosphate => 2,5-Diamino-6-(5'-triphosphoryl-3',4'-trihydroxy-2'-oxopentyl)-amino-4-oxopyrimidine. Reaction R05048 (CKC_04740), as in step 3 of module M00988.
Step 4: 2,5-Diamino-6-(5'-triphosphoryl-3',4'-trihydroxy-2'-oxopentyl)-amino-4-oxopyrimidine => 7,8-Dihydroneopterin 3'-triphosphate. Reaction R04639 (CKC_04740), as in step 4 of module M00988.
Step 5: 7,8-Dihydroneopterin 3'-triphosphate => Dihydroneopterin phosphate. Reaction R04638. No gene is listed for this step.
Step 6: Dihydroneopterin phosphate => 7,8-Dihydroneopterin. Reaction R04621. No gene is listed for this step.
Step 7: 7,8-Dihydroneopterin => 6-(Hydroxymethyl)-7,8-dihydropterin. 7,8-Dihydroneopterin <=> Glycolaldehyde + 6-(Hydroxymethyl)-7,8-dihydropterin (R03504, EC 4.1.2.25). Catalysed by 7,8-dihydroneopterin aldolase/epimerase/oxygenase: CKC_04250.
Step 8: 6-(Hydroxymethyl)-7,8-dihydropterin => 6-Hydroxymethyl-7,8-dihydropterin diphosphate. ATP + 6-(Hydroxymethyl)-7,8-dihydropterin <=> AMP + 6-Hydroxymethyl-7,8-dihydropterin diphosphate (R03503, EC 2.7.6.3). Catalysed by 2-amino-4-hydroxy-6-hydroxymethyldihydropteridine diphosphokinase: CKC_04245.
Step 9: From the product of step 7: 6-(Hydroxymethyl)-7,8-dihydropterin => Dihydropteroate. 6-(Hydroxymethyl)-7,8-dihydropterin + 4-Aminobenzoate <=> Dihydropteroate + H2O (R03066, EC 2.5.1.15). Catalysed by dihydropteroate synthase: CKC_04255.
Step 10: From the product of step 8: 6-Hydroxymethyl-7,8-dihydropterin diphosphate => Dihydropteroate. 6-Hydroxymethyl-7,8-dihydropterin diphosphate + 4-Aminobenzoate <=> Diphosphate + Dihydropteroate (R03067, EC 2.5.1.15). Catalysed by dihydropteroate synthase: CKC_04255.
Step 11: Dihydropteroate => Dihydrofolate. ATP + Dihydropteroate + L-Glutamate <=> ADP + Orthophosphate + Dihydrofolate (R02237, EC 6.3.2.12, 6.3.2.17). Catalysed by dihydrofolate synthase / folylpolyglutamate synthase: CKC_01470.
Step 12: Dihydrofolate <=> Tetrahydrofolate. Tetrahydrofolate + NAD+ <=> Dihydrofolate + NADH + H+ (R00936, EC 1.5.1.3). Catalysed by dihydrofolate reductase: CKC_03765. Alternatively: Tetrahydrofolate + NADP+ <=> Dihydrofolate + NADPH + H+ (R00939, EC 1.5.1.3). Catalysed by dihydrofolate reductase: CKC_03765.

Further reactions
  GTP => 2,5-Diamino-6-(5-phospho-D-ribosylamino)pyrimidin-4(3H)-one. GTP + 4 H2O <=> Formate + 2,5-Diamino-6-(5-phospho-D-ribosylamino)pyrimidin-4(3H)-one + 2 Orthophosphate (R00425, EC 3.5.4.25). Catalysed by 3,4-dihydroxy 2-butanone 4-phosphate synthase / GTP cyclohydrolase II: CKC_02150.
  7,8-Dihydroneopterin 3'-triphosphate => 6-Pyruvoyltetrahydropterin. 7,8-Dihydroneopterin 3'-triphosphate <=> 6-Pyruvoyltetrahydropterin + Triphosphate (R04286, EC 4.2.3.12). Catalysed by 6-pyruvoyltetrahydropterin/6-carboxytetrahydropterin synthase: CKC_03120.
  7,8-Dihydroneopterin => 7,8-Dihydroxanthopterin. 7,8-Dihydroneopterin + Oxygen <=> 7,8-Dihydroxanthopterin + Formate + Glycolaldehyde (R11037, EC 1.13.11.81). Catalysed by 7,8-dihydroneopterin aldolase/epimerase/oxygenase: CKC_04250.
  7,8-Dihydroneopterin <=> 7,8-Dihydromonapterin (R11073, EC 5.1.99.8). Catalysed by 7,8-dihydroneopterin aldolase/epimerase/oxygenase: CKC_04250.
  Dihydrofolate <=> Folate. Dihydrofolate + NAD+ <=> Folate + NADH + H+ (R02235, EC 1.5.1.3). Catalysed by dihydrofolate reductase: CKC_03765.
  Folate => Tetrahydrofolate. Tetrahydrofolate + 2 NAD+ <=> Folate + 2 NADH + 2 H+ (R00937, EC 1.5.1.3). Catalysed by dihydrofolate reductase: CKC_03765.
  Tetrahydrofolate <=> THF-L-glutamate. ATP + Tetrahydrofolate + L-Glutamate <=> ADP + Orthophosphate + THF-L-glutamate (R00942, EC 6.3.2.17). Catalysed by dihydrofolate synthase / folylpolyglutamate synthase: CKC_01470.
  Folate => Tetrahydrofolate. Tetrahydrofolate + 2 NADP+ <=> Folate + 2 NADPH + 2 H+ (R00940, EC 1.5.1.3). Catalysed by dihydrofolate reductase: CKC_03765.
  Dihydrofolate <=> Folate. Dihydrofolate + NADP+ <=> Folate + NADPH + H+ (R02236, EC 1.5.1.3). Catalysed by dihydrofolate reductase: CKC_03765.
  7,8-Dihydrobiopterin => Tetrahydrobiopterin. Tetrahydrobiopterin + NADP+ <=> 7,8-Dihydrobiopterin + NADPH + H+ (R11765, EC 1.5.1.3). Catalysed by dihydrofolate reductase: CKC_03765.
  THF-polyglutamate <=> THF-polyglutamate. ATP + THF-polyglutamate(n) + L-Glutamate <=> ADP + Orthophosphate + THF-polyglutamate(n+1) (R04241, EC 6.3.2.17). Catalysed by dihydrofolate synthase / folylpolyglutamate synthase: CKC_01470.

Modules complete in this genome
  PreQ1 biosynthesis, GTP => 7-Aminomethyl-7-deazaguanine (M00988)
